# Protein modification > phosphorylation > TKL protein kinase superfamily > receptor-like protein kinase (RLCK-XV)

Organism: Citrus clementina
Source: MapMan bin assignment (PLAZA 5.0)

Genes assigned to this bin (2):
- LOC18054613 (PTI1-like tyrosine-protein kinase At3g15890)
- LOC18036993 (PTI1-like tyrosine-protein kinase At3g15890)

Identifier: 18.4.1.44
Parent bin: Protein modification > phosphorylation > TKL protein kinase superfamily
